# RNA biosynthesis > transcriptional regulation > transcription factor (BBR/BPC)

Organism: Digitaria exilis
Source: MapMan bin assignment (PLAZA 5.0)

Genes assigned to this bin (6):
Dexi4B01G0002000, Dexi2B01G0009740, Dexi2A01G0010390, Dexi2B01G0009720, Dexi4A01G0001910, DexiUA01G0022540

Identifier: 15.5.32
Parent bin: RNA biosynthesis > transcriptional regulation
